STX4
Organism: Homo sapiens
Evidence: text mining, prediction, high-throughput screens or automatic expansion of pathway diagrams; not curated as such by hand
Identifier: Q12846
Protein name: Syntaxin-4

Text-mined or predicted regulation:
Transcription factors without a cited paper, each regulates transcription of STX4: CEBPA, CTCF, E2F1, E2F4, ETS1, FOS, HNF4A, STAT1, TFAP2C [PAZAR, DoRothEA confidence D]; EGR1 [JASPAR, PAZAR, DoRothEA confidence C]; MITF [HOCOMOCO, JASPAR, PAZAR, DoRothEA confidence C]; NRF1, SIX5, TGIF2 [ReMap, DoRothEA confidence D]; SREBF1 [JASPAR, ReMap, DoRothEA confidence C]; SRF [ENCODE-proximal]